Organism: Vibrio aerogenes CECT 7868. Proteins placed by automatic annotation (unreviewed entries).

Sub-pathway: sirohydrochlorin from precorrin-2
Step 1 of 1: precorrin-2 dehydrogenase (EC 1.3.1.76). Genes: cysG_2 (VA7868_04377, A0A1M6E191)
  precorrin-2 + NAD(+) = sirohydrochlorin + NADH + 2 H(+) [RHEA:15613]

Not placed at a step:
Other members. Genes: cysG_1 (VA7868_01207, A0A1M5XKR9), nasF (VA7868_03536, A0A1M6ABS3)

Pathway: siroheme biosynthesis (porphyrin-containing compound metabolism) in Vibrio aerogenes CECT 7868.
